Organism: Oropetium thomaeum
Source: MapMan bin assignment (PLAZA 5.0)

Genes assigned to this bin (3):
- Ot_Chr10_g18130
- Ot_Chr4_g07579
- Ot_Chr7_g10415

MapMan bin: Cell cycle organisation > cytokinesis > phragmoplast microtubule organization > phragmoplast integrity regulator (Kinesin-12)
Identifier: 13.4.3.7
Parent bin: Cell cycle organisation > cytokinesis > phragmoplast microtubule organization
